# PGSC0003DMG400019693 targets

Organism: Solanum tuberosum
Source: PlantRegMap
Method: promoter scan with the factor's binding motif, no further support

Genes with the motif in their promoter (1070):
DFR, EFTS, F3'5'H, IPKA, NAC2, orf140, orfB, PGSC0003DMG400000010, PGSC0003DMG400000027, PGSC0003DMG400000036, PGSC0003DMG400000112, PGSC0003DMG400000161, PGSC0003DMG400000167, PGSC0003DMG400000194, PGSC0003DMG400000231, PGSC0003DMG400000247, PGSC0003DMG400000365, PGSC0003DMG400000388, PGSC0003DMG400000397, PGSC0003DMG400000398, PGSC0003DMG400000409, PGSC0003DMG400000503, PGSC0003DMG400000728, PGSC0003DMG400000803, PGSC0003DMG400000806,
PGSC0003DMG400000993, PGSC0003DMG400001033, PGSC0003DMG400001128, PGSC0003DMG400001175, PGSC0003DMG400001186, PGSC0003DMG400001329, PGSC0003DMG400001361, PGSC0003DMG400001464, PGSC0003DMG400001530, PGSC0003DMG400001549, PGSC0003DMG400001553, PGSC0003DMG400001647, PGSC0003DMG400001736, PGSC0003DMG400001765, PGSC0003DMG400001802, PGSC0003DMG400001811, PGSC0003DMG400001847, PGSC0003DMG400001863, PGSC0003DMG400002014, PGSC0003DMG400002015, PGSC0003DMG400002225, PGSC0003DMG400002227, PGSC0003DMG400002320, PGSC0003DMG400002370, PGSC0003DMG400002375,
PGSC0003DMG400002415, PGSC0003DMG400002447, PGSC0003DMG400002513, PGSC0003DMG400002584, PGSC0003DMG400002741, PGSC0003DMG400002773, PGSC0003DMG400002819, PGSC0003DMG400002831, PGSC0003DMG400002942, PGSC0003DMG400002955, PGSC0003DMG400003000, PGSC0003DMG400003001, PGSC0003DMG400003129, PGSC0003DMG400003176, PGSC0003DMG400003269, PGSC0003DMG400003278, PGSC0003DMG400003284, PGSC0003DMG400003291, PGSC0003DMG400003304, PGSC0003DMG400003309, PGSC0003DMG400003334, PGSC0003DMG400003569, PGSC0003DMG400003717, PGSC0003DMG400003721, PGSC0003DMG400003740,
PGSC0003DMG400003844, PGSC0003DMG400003905, PGSC0003DMG400003910, PGSC0003DMG400003919, PGSC0003DMG400004055, PGSC0003DMG400004078, PGSC0003DMG400004247, PGSC0003DMG400004275, PGSC0003DMG400004285, PGSC0003DMG400004315, PGSC0003DMG400004316, PGSC0003DMG400004348, PGSC0003DMG400004371, PGSC0003DMG400004510, PGSC0003DMG400004538, PGSC0003DMG400004596, PGSC0003DMG400004599, PGSC0003DMG400004699, PGSC0003DMG400004721, PGSC0003DMG400004722, PGSC0003DMG400004885, PGSC0003DMG400004895, PGSC0003DMG400004936, PGSC0003DMG400004986, PGSC0003DMG400005017,
PGSC0003DMG400005151, PGSC0003DMG400005187, PGSC0003DMG400005269, PGSC0003DMG400005282, PGSC0003DMG400005293, PGSC0003DMG400005324, PGSC0003DMG400005432, PGSC0003DMG400005646, PGSC0003DMG400005677, PGSC0003DMG400005723, PGSC0003DMG400005745, PGSC0003DMG400005761, PGSC0003DMG400005773, PGSC0003DMG400005846, PGSC0003DMG400005849, PGSC0003DMG400005854, PGSC0003DMG400005867, PGSC0003DMG400005934, PGSC0003DMG400005969, PGSC0003DMG400006042, PGSC0003DMG400006076, PGSC0003DMG400006094, PGSC0003DMG400006122, PGSC0003DMG400006171, PGSC0003DMG400006185,
PGSC0003DMG400006190, PGSC0003DMG400006241, PGSC0003DMG400006242, PGSC0003DMG400006348, PGSC0003DMG400006378, PGSC0003DMG400006460, PGSC0003DMG400006486, PGSC0003DMG400006509, PGSC0003DMG400006510, PGSC0003DMG400006594, PGSC0003DMG400006618, PGSC0003DMG400006620, PGSC0003DMG400006638, PGSC0003DMG400006793, PGSC0003DMG400006853, PGSC0003DMG400007078, PGSC0003DMG400007081, PGSC0003DMG400007090, PGSC0003DMG400007098, PGSC0003DMG400007128, PGSC0003DMG400007133, PGSC0003DMG400007145, PGSC0003DMG400007196, PGSC0003DMG400007232, PGSC0003DMG400007279,
PGSC0003DMG400007281, PGSC0003DMG400007282, PGSC0003DMG400007283, PGSC0003DMG400007337, PGSC0003DMG400007383, PGSC0003DMG400007442, PGSC0003DMG400007557, PGSC0003DMG400007581, PGSC0003DMG400007890, PGSC0003DMG400008004, PGSC0003DMG400008104, PGSC0003DMG400008123, PGSC0003DMG400008124, PGSC0003DMG400008142, PGSC0003DMG400008158, PGSC0003DMG400008193, PGSC0003DMG400008333, PGSC0003DMG400008410, PGSC0003DMG400008499, PGSC0003DMG400008574, PGSC0003DMG400008580, PGSC0003DMG400008659, PGSC0003DMG400008660, PGSC0003DMG400008689, PGSC0003DMG400008712,
PGSC0003DMG400008740, PGSC0003DMG400008817, PGSC0003DMG400008848, PGSC0003DMG400008850, PGSC0003DMG400008867, PGSC0003DMG400008869, PGSC0003DMG400008940, PGSC0003DMG400008981, PGSC0003DMG400009010, PGSC0003DMG400009097, PGSC0003DMG400009128, PGSC0003DMG400009150, PGSC0003DMG400009158, PGSC0003DMG400009163, PGSC0003DMG400009350, PGSC0003DMG400009499, PGSC0003DMG400009507, PGSC0003DMG400009537, PGSC0003DMG400009656, PGSC0003DMG400009808, PGSC0003DMG400009890, PGSC0003DMG400009907, PGSC0003DMG400009947, PGSC0003DMG400009957, PGSC0003DMG400010074,
PGSC0003DMG400010179, PGSC0003DMG400010352, PGSC0003DMG400010363, PGSC0003DMG400010426, PGSC0003DMG400010566, PGSC0003DMG400010728, PGSC0003DMG400010741, PGSC0003DMG400010855, PGSC0003DMG400011025, PGSC0003DMG400011143, PGSC0003DMG400011216, PGSC0003DMG400011245, PGSC0003DMG400011317, PGSC0003DMG400011469, PGSC0003DMG400011606, PGSC0003DMG400011644, PGSC0003DMG400011649, PGSC0003DMG400011703, PGSC0003DMG400011710, PGSC0003DMG400011867, PGSC0003DMG400011980, PGSC0003DMG400012035, PGSC0003DMG400012129, PGSC0003DMG400012155, PGSC0003DMG400012174,
PGSC0003DMG400012282, PGSC0003DMG400012319, PGSC0003DMG400012341, PGSC0003DMG400012349, PGSC0003DMG400012395, PGSC0003DMG400012572, PGSC0003DMG400012594, PGSC0003DMG400012672, PGSC0003DMG400012740, PGSC0003DMG400012785, PGSC0003DMG400012809, PGSC0003DMG400012851, PGSC0003DMG400013121, PGSC0003DMG400013311, PGSC0003DMG400013357, PGSC0003DMG400013468, PGSC0003DMG400013598, PGSC0003DMG400013599, PGSC0003DMG400013716, PGSC0003DMG400013717, PGSC0003DMG400013900, PGSC0003DMG400013977, PGSC0003DMG400014168, PGSC0003DMG400014182, PGSC0003DMG400014251,
PGSC0003DMG400014253, PGSC0003DMG400014368, PGSC0003DMG400014395, PGSC0003DMG400014407, PGSC0003DMG400014507, PGSC0003DMG400014527, PGSC0003DMG400014700, PGSC0003DMG400014767, PGSC0003DMG400014835, PGSC0003DMG400014910, PGSC0003DMG400014922, PGSC0003DMG400014965, PGSC0003DMG400015017, PGSC0003DMG400015099, PGSC0003DMG400015112, PGSC0003DMG400015211, PGSC0003DMG400015252, PGSC0003DMG400015280, PGSC0003DMG400015303, PGSC0003DMG400015427, PGSC0003DMG400015480, PGSC0003DMG400015556, PGSC0003DMG400015643, PGSC0003DMG400015724, PGSC0003DMG400015731,
PGSC0003DMG400015840, PGSC0003DMG400015857, PGSC0003DMG400015990, PGSC0003DMG400016004, PGSC0003DMG400016158, PGSC0003DMG400016165, PGSC0003DMG400016189, PGSC0003DMG400016200, PGSC0003DMG400016281, PGSC0003DMG400016305, PGSC0003DMG400016306, PGSC0003DMG400016367, PGSC0003DMG400016400, PGSC0003DMG400016415, PGSC0003DMG400016501, PGSC0003DMG400016589, PGSC0003DMG400016666, PGSC0003DMG400016673, PGSC0003DMG400016712, PGSC0003DMG400016785, PGSC0003DMG400016814, PGSC0003DMG400016842, PGSC0003DMG400016880, PGSC0003DMG400016956, PGSC0003DMG400017050,
PGSC0003DMG400017170, PGSC0003DMG400017259, PGSC0003DMG400017403, PGSC0003DMG400017422, PGSC0003DMG400017447, PGSC0003DMG400017480, PGSC0003DMG400017491, PGSC0003DMG400017527, PGSC0003DMG400017543, PGSC0003DMG400017561, PGSC0003DMG400017562, PGSC0003DMG400017563, PGSC0003DMG400017570, PGSC0003DMG400017589, PGSC0003DMG400017691, PGSC0003DMG400017693, PGSC0003DMG400017694, PGSC0003DMG400017881, PGSC0003DMG400017891, PGSC0003DMG400017909, PGSC0003DMG400017957, PGSC0003DMG400018021, PGSC0003DMG400018059, PGSC0003DMG400018242, PGSC0003DMG400018279,
PGSC0003DMG400018323, PGSC0003DMG400018418, PGSC0003DMG400018428, PGSC0003DMG400018429, PGSC0003DMG400018492, PGSC0003DMG400018500, PGSC0003DMG400018517, PGSC0003DMG400018560, PGSC0003DMG400018569, PGSC0003DMG400018605, PGSC0003DMG400018644, PGSC0003DMG400018645, PGSC0003DMG400018665, PGSC0003DMG400018762, PGSC0003DMG400018820, PGSC0003DMG400018919, PGSC0003DMG400018933, PGSC0003DMG400018977, PGSC0003DMG400018988, PGSC0003DMG400019058, PGSC0003DMG400019087, PGSC0003DMG400019143, PGSC0003DMG400019243, PGSC0003DMG400019271, PGSC0003DMG400019406,
PGSC0003DMG400019653, PGSC0003DMG400019722, PGSC0003DMG400019871, PGSC0003DMG400019998, PGSC0003DMG400020009, PGSC0003DMG400020088, PGSC0003DMG400020110, PGSC0003DMG400020114, PGSC0003DMG400020122, PGSC0003DMG400020167, PGSC0003DMG400020197, PGSC0003DMG400020209, PGSC0003DMG400020346, PGSC0003DMG400020475, PGSC0003DMG400020488, PGSC0003DMG400020492, PGSC0003DMG400020660, PGSC0003DMG400020760, PGSC0003DMG400020804, PGSC0003DMG400020812, PGSC0003DMG400020829, PGSC0003DMG400020868, PGSC0003DMG400020936, PGSC0003DMG400021008, PGSC0003DMG400021099,
PGSC0003DMG400021140, PGSC0003DMG400021158, PGSC0003DMG400021187, PGSC0003DMG400021189, PGSC0003DMG400021259, PGSC0003DMG400021329, PGSC0003DMG400021363, PGSC0003DMG400021378, PGSC0003DMG400021418, PGSC0003DMG400021515, PGSC0003DMG400021520, PGSC0003DMG400021540, PGSC0003DMG400021542, PGSC0003DMG400021606, PGSC0003DMG400021628, PGSC0003DMG400021730, PGSC0003DMG400021741, PGSC0003DMG400021743, PGSC0003DMG400021807, PGSC0003DMG400021990, PGSC0003DMG400022015, PGSC0003DMG400022160, PGSC0003DMG400022186, PGSC0003DMG400022188, PGSC0003DMG400022190,
PGSC0003DMG400022248, PGSC0003DMG400022254, PGSC0003DMG400022269, PGSC0003DMG400022304, PGSC0003DMG400022346, PGSC0003DMG400022448, PGSC0003DMG400022467, PGSC0003DMG400022639, PGSC0003DMG400022695, PGSC0003DMG400022701, PGSC0003DMG400022819, PGSC0003DMG400022834, PGSC0003DMG400022915, PGSC0003DMG400022987, PGSC0003DMG400023037, PGSC0003DMG400023059, PGSC0003DMG400023144, PGSC0003DMG400023164, PGSC0003DMG400023216, PGSC0003DMG400023353, PGSC0003DMG400023485, PGSC0003DMG400023487, PGSC0003DMG400023512, PGSC0003DMG400023513, PGSC0003DMG400023528,
PGSC0003DMG400023637, PGSC0003DMG400023689, PGSC0003DMG400023724, PGSC0003DMG400023798, PGSC0003DMG400023875, PGSC0003DMG400023908, PGSC0003DMG400023930, PGSC0003DMG400023935, PGSC0003DMG400023936, PGSC0003DMG400023970, PGSC0003DMG400024127, PGSC0003DMG400024212, PGSC0003DMG400024220, PGSC0003DMG400024335, PGSC0003DMG400024339, PGSC0003DMG400024346, PGSC0003DMG400024399, PGSC0003DMG400024475, PGSC0003DMG400024482, PGSC0003DMG400024495, PGSC0003DMG400024505, PGSC0003DMG400024575, PGSC0003DMG400024579, PGSC0003DMG400024711, PGSC0003DMG400024799,
PGSC0003DMG400024803, PGSC0003DMG400024872, PGSC0003DMG400024980, PGSC0003DMG400025008, PGSC0003DMG400025144, PGSC0003DMG400025215, PGSC0003DMG400025254, PGSC0003DMG400025276, PGSC0003DMG400025384, PGSC0003DMG400025463, PGSC0003DMG400025502, PGSC0003DMG400025527, PGSC0003DMG400025528, PGSC0003DMG400025576, PGSC0003DMG400025787, PGSC0003DMG400025864, PGSC0003DMG400025894, PGSC0003DMG400025927, PGSC0003DMG400025967, PGSC0003DMG400025996, PGSC0003DMG400026047, PGSC0003DMG400026162, PGSC0003DMG400026163, PGSC0003DMG400026238, PGSC0003DMG400026283,
PGSC0003DMG400026284, PGSC0003DMG400026343, PGSC0003DMG400026401, PGSC0003DMG400026465, PGSC0003DMG400026476, PGSC0003DMG400026477, PGSC0003DMG400026567, PGSC0003DMG400026701, PGSC0003DMG400026846, PGSC0003DMG400026928, PGSC0003DMG400026941, PGSC0003DMG400026963, PGSC0003DMG400026987, PGSC0003DMG400027094, PGSC0003DMG400027118, PGSC0003DMG400027130, PGSC0003DMG400027287, PGSC0003DMG400027373, PGSC0003DMG400027457, PGSC0003DMG400027535, PGSC0003DMG400027542, PGSC0003DMG400027588, PGSC0003DMG400027599, PGSC0003DMG400027600, PGSC0003DMG400027602,
PGSC0003DMG400027667, PGSC0003DMG400027668, PGSC0003DMG400027682, PGSC0003DMG400027891, PGSC0003DMG400027997, PGSC0003DMG400028038, PGSC0003DMG400028064, PGSC0003DMG400028073, PGSC0003DMG400028139, PGSC0003DMG400028156, PGSC0003DMG400028209, PGSC0003DMG400028318, PGSC0003DMG400028355, PGSC0003DMG400028373, PGSC0003DMG400028435, PGSC0003DMG400028441, PGSC0003DMG400028445, PGSC0003DMG400028502, PGSC0003DMG400028630, PGSC0003DMG400028637, PGSC0003DMG400028643, PGSC0003DMG400028648, PGSC0003DMG400028662, PGSC0003DMG400028735, PGSC0003DMG400028855,
PGSC0003DMG400028886, PGSC0003DMG400028969, PGSC0003DMG400029194, PGSC0003DMG400029387, PGSC0003DMG400029407, PGSC0003DMG400029524, PGSC0003DMG400029547, PGSC0003DMG400029644, PGSC0003DMG400029730, PGSC0003DMG400029845, PGSC0003DMG400029851, PGSC0003DMG400029895, PGSC0003DMG400030052, PGSC0003DMG400030429, PGSC0003DMG400030454, PGSC0003DMG400030525, PGSC0003DMG400030544, PGSC0003DMG400030571, PGSC0003DMG400030614, PGSC0003DMG400030629, PGSC0003DMG400030665, PGSC0003DMG400030707, PGSC0003DMG400030721, PGSC0003DMG400030733, PGSC0003DMG400030817,
PGSC0003DMG400030834, PGSC0003DMG400030853, PGSC0003DMG400030959, PGSC0003DMG400031050, PGSC0003DMG400031065, PGSC0003DMG400031139, PGSC0003DMG400031148, PGSC0003DMG400031150, PGSC0003DMG400031232, PGSC0003DMG400031244, PGSC0003DMG400031355, PGSC0003DMG400031424, PGSC0003DMG400031748, PGSC0003DMG400031786, PGSC0003DMG400031789, PGSC0003DMG400032139, PGSC0003DMG400032151, PGSC0003DMG400032187, PGSC0003DMG400032208, PGSC0003DMG400032276, PGSC0003DMG400032541, PGSC0003DMG400032567, PGSC0003DMG400032825, PGSC0003DMG400033048, PGSC0003DMG400033581,
PGSC0003DMG400033639, PGSC0003DMG400033680, PGSC0003DMG400033900, PGSC0003DMG400034122, PGSC0003DMG400034308, PGSC0003DMG400034322, PGSC0003DMG400034326, PGSC0003DMG400034368, PGSC0003DMG400034369, PGSC0003DMG400034400, PGSC0003DMG400034404, PGSC0003DMG400034499, PGSC0003DMG400034514, PGSC0003DMG400034523, PGSC0003DMG400034554, PGSC0003DMG400034660, PGSC0003DMG400034683, PGSC0003DMG400034764, PGSC0003DMG400034770, PGSC0003DMG400034809, PGSC0003DMG400034843, PGSC0003DMG400034859, PGSC0003DMG400034867, PGSC0003DMG400034868, PGSC0003DMG400034869,
PGSC0003DMG400034905, PGSC0003DMG400034950, PGSC0003DMG400034951, PGSC0003DMG400035011, PGSC0003DMG400035105, PGSC0003DMG400035120, PGSC0003DMG400035128, PGSC0003DMG400035161, PGSC0003DMG400035176, PGSC0003DMG400035208, PGSC0003DMG400035241, PGSC0003DMG400035250, PGSC0003DMG400035299, PGSC0003DMG400035308, PGSC0003DMG400035313, PGSC0003DMG400035349, PGSC0003DMG400035352, PGSC0003DMG400035360, PGSC0003DMG400035382, PGSC0003DMG400035435, PGSC0003DMG400035470, PGSC0003DMG400035489, PGSC0003DMG400035490, PGSC0003DMG400035504, PGSC0003DMG400035515,
PGSC0003DMG400035549, PGSC0003DMG400035581, PGSC0003DMG400035582, PGSC0003DMG400035665, PGSC0003DMG400035690, PGSC0003DMG400035725, PGSC0003DMG400035768, PGSC0003DMG400035800, PGSC0003DMG400035826, PGSC0003DMG400035883, PGSC0003DMG400035889, PGSC0003DMG400035894, PGSC0003DMG400035907, PGSC0003DMG400035954, PGSC0003DMG400035960, PGSC0003DMG400035961, PGSC0003DMG400036089, PGSC0003DMG400036130, PGSC0003DMG400036138, PGSC0003DMG400036148, PGSC0003DMG400036199, PGSC0003DMG400036228, PGSC0003DMG400036233, PGSC0003DMG400036306, PGSC0003DMG400036362,
PGSC0003DMG400036367, PGSC0003DMG400036441, PGSC0003DMG400036477, PGSC0003DMG400036558, PGSC0003DMG400036582, PGSC0003DMG400036621, PGSC0003DMG400036687, PGSC0003DMG400036730, PGSC0003DMG400036734, PGSC0003DMG400036737, PGSC0003DMG400036805, PGSC0003DMG400036873, PGSC0003DMG400037005, PGSC0003DMG400037056, PGSC0003DMG400037059, PGSC0003DMG400037062, PGSC0003DMG400037068, PGSC0003DMG400037189, PGSC0003DMG400037201, PGSC0003DMG400037282, PGSC0003DMG400037289, PGSC0003DMG400037319, PGSC0003DMG400037446, PGSC0003DMG400037447, PGSC0003DMG400037452,
PGSC0003DMG400037488, PGSC0003DMG400037524, PGSC0003DMG400037536, PGSC0003DMG400037576, PGSC0003DMG400037577, PGSC0003DMG400037643, PGSC0003DMG400037669, PGSC0003DMG400037690, PGSC0003DMG400037704, PGSC0003DMG400037741, PGSC0003DMG400037765, PGSC0003DMG400037768, PGSC0003DMG400037777, PGSC0003DMG400037779, PGSC0003DMG400037794, PGSC0003DMG400037810, PGSC0003DMG400037826, PGSC0003DMG400038001, PGSC0003DMG400038012, PGSC0003DMG400038061, PGSC0003DMG400038097, PGSC0003DMG400038112, PGSC0003DMG400038160, PGSC0003DMG400038189, PGSC0003DMG400038233,
PGSC0003DMG400038238, PGSC0003DMG400038263, PGSC0003DMG400038273, PGSC0003DMG400038274, PGSC0003DMG400038349, PGSC0003DMG400038362, PGSC0003DMG400038374, PGSC0003DMG400038416, PGSC0003DMG400038477, PGSC0003DMG400038486, PGSC0003DMG400038544, PGSC0003DMG400038559, PGSC0003DMG400038574, PGSC0003DMG400038612, PGSC0003DMG400038621, PGSC0003DMG400038656, PGSC0003DMG400038674, PGSC0003DMG400038689, PGSC0003DMG400038728, PGSC0003DMG400038764, PGSC0003DMG400038767, PGSC0003DMG400038772, PGSC0003DMG400038806, PGSC0003DMG400038826, PGSC0003DMG400038845,
PGSC0003DMG400038891, PGSC0003DMG400038910, PGSC0003DMG400038931, PGSC0003DMG400038944, PGSC0003DMG400038969, PGSC0003DMG400038976, PGSC0003DMG400038983, PGSC0003DMG400038998, PGSC0003DMG400039022, PGSC0003DMG400039098, PGSC0003DMG400039107, PGSC0003DMG400039128, PGSC0003DMG400039137, PGSC0003DMG400039192, PGSC0003DMG400039196, PGSC0003DMG400039217, PGSC0003DMG400039234, PGSC0003DMG400039278, PGSC0003DMG400039286, PGSC0003DMG400039297, PGSC0003DMG400039310, PGSC0003DMG400039412, PGSC0003DMG400039415, PGSC0003DMG400039436, PGSC0003DMG400039481,
PGSC0003DMG400039538, PGSC0003DMG400039562, PGSC0003DMG400039577, PGSC0003DMG400039593, PGSC0003DMG400039595, PGSC0003DMG400039687, PGSC0003DMG400039732, PGSC0003DMG400039743, PGSC0003DMG400039759, PGSC0003DMG400039788, PGSC0003DMG400039813, PGSC0003DMG400039824, PGSC0003DMG400039861, PGSC0003DMG400039876, PGSC0003DMG400039890, PGSC0003DMG400039913, PGSC0003DMG400039922, PGSC0003DMG400039931, PGSC0003DMG400039949, PGSC0003DMG400039957, PGSC0003DMG400039976, PGSC0003DMG400040052, PGSC0003DMG400040134, PGSC0003DMG400040156, PGSC0003DMG400040211,
PGSC0003DMG400040240, PGSC0003DMG400040243, PGSC0003DMG400040256, PGSC0003DMG400040339, PGSC0003DMG400040378, PGSC0003DMG400040413, PGSC0003DMG400040468, PGSC0003DMG400040532, PGSC0003DMG400040547, PGSC0003DMG400040576, PGSC0003DMG400040584, PGSC0003DMG400040598, PGSC0003DMG400040602, PGSC0003DMG400040655, PGSC0003DMG400040707, PGSC0003DMG400040740, PGSC0003DMG400040777, PGSC0003DMG400040806, PGSC0003DMG400040862, PGSC0003DMG400040895, PGSC0003DMG400040917, PGSC0003DMG400040921, PGSC0003DMG400040924, PGSC0003DMG400040995, PGSC0003DMG400041059,
PGSC0003DMG400041130, PGSC0003DMG400041135, PGSC0003DMG400041191, PGSC0003DMG400041246, PGSC0003DMG400041394, PGSC0003DMG400041423, PGSC0003DMG400041428, PGSC0003DMG400041445, PGSC0003DMG400041467, PGSC0003DMG400041469, PGSC0003DMG400041473, PGSC0003DMG400041616, PGSC0003DMG400041638, PGSC0003DMG400041650, PGSC0003DMG400041682, PGSC0003DMG400041701, PGSC0003DMG400041724, PGSC0003DMG400041760, PGSC0003DMG400041786, PGSC0003DMG400041799, PGSC0003DMG400041845, PGSC0003DMG400041878, PGSC0003DMG400041937, PGSC0003DMG400041968, PGSC0003DMG400041979,
PGSC0003DMG400042019, PGSC0003DMG400042112, PGSC0003DMG400042114, PGSC0003DMG400042115, PGSC0003DMG400042128, PGSC0003DMG400042130, PGSC0003DMG400042177, PGSC0003DMG400042188, PGSC0003DMG400042212, PGSC0003DMG400042229, PGSC0003DMG400042319, PGSC0003DMG400042338, PGSC0003DMG400042379, PGSC0003DMG400042486, PGSC0003DMG400042489, PGSC0003DMG400042512, PGSC0003DMG400042517, PGSC0003DMG400042533, PGSC0003DMG400042541, PGSC0003DMG400042588, PGSC0003DMG400042595, PGSC0003DMG400042597, PGSC0003DMG400042613, PGSC0003DMG400042623, PGSC0003DMG400042637,
PGSC0003DMG400042700, PGSC0003DMG400042716, PGSC0003DMG400042801, PGSC0003DMG400042818, PGSC0003DMG400042822, PGSC0003DMG400042869, PGSC0003DMG400042900, PGSC0003DMG400042925, PGSC0003DMG400042974, PGSC0003DMG400043005, PGSC0003DMG400043020, PGSC0003DMG400043047, PGSC0003DMG400043067, PGSC0003DMG400043194, PGSC0003DMG400043229, PGSC0003DMG400043279, PGSC0003DMG400043337, PGSC0003DMG400043357, PGSC0003DMG400043424, PGSC0003DMG400043437, PGSC0003DMG400043440, PGSC0003DMG400043495, PGSC0003DMG400043549, PGSC0003DMG400043582, PGSC0003DMG400043617,
PGSC0003DMG400043652, PGSC0003DMG400043679, PGSC0003DMG400043682, PGSC0003DMG400043699, PGSC0003DMG400043720, PGSC0003DMG400043787, PGSC0003DMG400043792, PGSC0003DMG400043797, PGSC0003DMG400043837, PGSC0003DMG400043953, PGSC0003DMG400044076, PGSC0003DMG400044114, PGSC0003DMG400044126, PGSC0003DMG400044127, PGSC0003DMG400044139, PGSC0003DMG400044221, PGSC0003DMG400044248, PGSC0003DMG400044295, PGSC0003DMG400044306, PGSC0003DMG400044333, PGSC0003DMG400044342, PGSC0003DMG400044375, PGSC0003DMG400044408, PGSC0003DMG400044438, PGSC0003DMG400044465,
PGSC0003DMG400044502, PGSC0003DMG400044637, PGSC0003DMG400044715, PGSC0003DMG400044745, PGSC0003DMG400044774, PGSC0003DMG400044798, PGSC0003DMG400044819, PGSC0003DMG400044824, PGSC0003DMG400044848, PGSC0003DMG400044903, PGSC0003DMG400044961, PGSC0003DMG400044964, PGSC0003DMG400045029, PGSC0003DMG400045069, PGSC0003DMG400045211, PGSC0003DMG400045217, PGSC0003DMG400045246, PGSC0003DMG400045303, PGSC0003DMG400045308, PGSC0003DMG400045336, PGSC0003DMG400045354, PGSC0003DMG400045368, PGSC0003DMG400045404, PGSC0003DMG400045409, PGSC0003DMG400045412,
PGSC0003DMG400045443, PGSC0003DMG400045448, PGSC0003DMG400045449, PGSC0003DMG400045450, PGSC0003DMG400045462, PGSC0003DMG400045495, PGSC0003DMG400045512, PGSC0003DMG400045555, PGSC0003DMG400045562, PGSC0003DMG400045563, PGSC0003DMG400045592, PGSC0003DMG400045626, PGSC0003DMG400045646, PGSC0003DMG400045677, PGSC0003DMG400045706, PGSC0003DMG400045709, PGSC0003DMG400045715, PGSC0003DMG400045721, PGSC0003DMG400045724, PGSC0003DMG400045726, PGSC0003DMG400045743, PGSC0003DMG400045782, PGSC0003DMG400045794, PGSC0003DMG400045796, PGSC0003DMG400045801,
PGSC0003DMG400045817, PGSC0003DMG400045878, PGSC0003DMG400045879, PGSC0003DMG400045918, PGSC0003DMG400046001, PGSC0003DMG400046015, PGSC0003DMG400046041, PGSC0003DMG400046117, PGSC0003DMG400046169, PGSC0003DMG400046215, PGSC0003DMG400046218, PGSC0003DMG400046309, PGSC0003DMG400046347, PGSC0003DMG400046356, PGSC0003DMG400046396, PGSC0003DMG400046448, PGSC0003DMG400046455, PGSC0003DMG400046534, PGSC0003DMG400046587, PGSC0003DMG400046632, PGSC0003DMG400046659, PGSC0003DMG400046662, PGSC0003DMG400046689, PGSC0003DMG400046690, PGSC0003DMG400046715,
PGSC0003DMG400046780, PGSC0003DMG400046792, PGSC0003DMG400046818, PGSC0003DMG400046824, PGSC0003DMG400046895, PGSC0003DMG400046922, PGSC0003DMG400046951, PGSC0003DMG400047048, PGSC0003DMG400047076, PGSC0003DMG400047080, PGSC0003DMG400047113, PGSC0003DMG400047132, PGSC0003DMG400047185, PGSC0003DMG400047220, PGSC0003DMG400047246, PGSC0003DMG400047284, PGSC0003DMG401000083, PGSC0003DMG401000100, PGSC0003DMG401000287, PGSC0003DMG401002349, PGSC0003DMG401002553, PGSC0003DMG401002701, PGSC0003DMG401003815, PGSC0003DMG401004281, PGSC0003DMG401005827,
PGSC0003DMG401006052, PGSC0003DMG401008890, PGSC0003DMG401009863, PGSC0003DMG401009896, PGSC0003DMG401011138, PGSC0003DMG401012455, PGSC0003DMG401013065, PGSC0003DMG401013914, PGSC0003DMG401013923, PGSC0003DMG401014396, PGSC0003DMG401014514, PGSC0003DMG401014601, PGSC0003DMG401018005, PGSC0003DMG401018896, PGSC0003DMG401019226, PGSC0003DMG401019261, PGSC0003DMG401023052, PGSC0003DMG401023624, PGSC0003DMG401023823, PGSC0003DMG401024806, PGSC0003DMG401025318, PGSC0003DMG401025788, PGSC0003DMG401025809, PGSC0003DMG401025960, PGSC0003DMG401025971,
PGSC0003DMG401026034, PGSC0003DMG401026419, PGSC0003DMG401026992, PGSC0003DMG401027015, PGSC0003DMG401027256, PGSC0003DMG401028319, PGSC0003DMG401028513, PGSC0003DMG401028785, PGSC0003DMG401029222, PGSC0003DMG401030679, PGSC0003DMG402000528, PGSC0003DMG402001159, PGSC0003DMG402001235, PGSC0003DMG402003900, PGSC0003DMG402004870, PGSC0003DMG402009815, PGSC0003DMG402010558, PGSC0003DMG402011001, PGSC0003DMG402011202, PGSC0003DMG402014514, PGSC0003DMG402014864, PGSC0003DMG402015362, PGSC0003DMG402016272, PGSC0003DMG402019086, PGSC0003DMG402019891,
PGSC0003DMG402019957, PGSC0003DMG402020473, PGSC0003DMG402020715, PGSC0003DMG402021239, PGSC0003DMG402022702, PGSC0003DMG402023336, PGSC0003DMG402023533, PGSC0003DMG402024163, PGSC0003DMG402027917, PGSC0003DMG402028319, PGSC0003DMG402028829, PGSC0003DMG402029312, PGSC0003DMG402030647, PGSC0003DMG402030775, PGSC0003DMG403005999, PGSC0003DMG403010073, PGSC0003DMG403013914, PGSC0003DMG403024509, PGSC0003DMG403024894, WIN2
